Organism: Micromonas commoda
Source: MapMan bin assignment (PLAZA 5.0)

Remodeling factor (1):
MCO05G581

BRAT1-BRP1 anti-silencing regulator complex (1):
MCO05G270

MapMan bin: Chromatin organisation > DNA methylation > RNA-independent DNA methylation
Identifier: 12.5.2
Parent bin: Chromatin organisation > DNA methylation
Child terms with annotated genes: Chromatin organisation > DNA methylation > RNA-independent DNA methylation > chromatin remodeling factor (DDM1) (1); Chromatin organisation > DNA methylation > RNA-independent DNA methylation > BRAT1-BRP1 anti-silencing regulator complex (1)
